DTTP biosynthesis in Podiceps cristatus

Class: Pyrimidine metabolism. Proteins placed by automatic annotation (unreviewed entries).

Member: thymidylate synthase (EC 2.1.1.45). Genes: N338_12404 (A0A094L135)
  dUMP + (6R)-5,10-methylene-5,6,7,8-tetrahydrofolate = 7,8-dihydrofolate + dTMP [RHEA:12104]
